Organism: Lotus japonicus
Source: MapMan bin assignment (MapMan store resource 543)

Genes assigned to this bin (1):
- lotjagi4g1v0300500

MapMan bin: Vesicle trafficking > multi-pathway trafficking regulation > clathrin coated vesicle (CCV) machinery > TPLATE cargo co-adaptor complex > component TML
Identifier: 22.5.1.7.2
Parent bin: Vesicle trafficking > multi-pathway trafficking regulation > clathrin coated vesicle (CCV) machinery > TPLATE cargo co-adaptor complex
